# Galactose metabolism - Corynebacterium canis
KEGG pathway ccaw00052
Organism: Corynebacterium canis (Prokaryotes > Bacteria > Actinomycetota > Corynebacterium)
Derived from the reference map by orthology, which does not show that the pathway is active here.
Class: Metabolism > Carbohydrate metabolism

[Galactose degradation, Leloir pathway, galactose => alpha-D-glucose-1P (module M00632, complete in this genome)]
Step 1: D-Galactose <=> alpha-D-Galactose (R10619, EC 5.1.3.3). Catalysed by aldose 1-epimerase: galM (CCANI_03760).
Step 2: alpha-D-Galactose => alpha-D-Galactose 1-phosphate. ATP + alpha-D-Galactose <=> ADP + alpha-D-Galactose 1-phosphate (R01092, EC 2.7.1.6). Catalysed by galactokinase: galK2 (CCANI_10020), galK1 (CCANI_08620).
Step 3: alpha-D-Galactose 1-phosphate + UDP-glucose <=> UDP-alpha-D-galactose + D-Glucose 1-phosphate. UDP-glucose + alpha-D-Galactose 1-phosphate <=> D-Glucose 1-phosphate + UDP-alpha-D-galactose (R00955, EC 2.7.7.12). Catalysed by UDPglucose--hexose-1-phosphate uridylyltransferase: galT (CCANI_08625).
Step 4: UDP-alpha-D-galactose <=> UDP-glucose. UDP-glucose <=> UDP-alpha-D-galactose (R00291, EC 5.1.3.2). Catalysed by UDP-glucose 4-epimerase: galE (CCANI_05840).

[Further reactions]
* UDP-alpha-D-galactose <=> UDP-alpha-D-galactofuranose (R00505, EC 5.4.99.9). Catalysed by UDP-galactopyranose mutase: glf (CCANI_13130).
* D-Tagatose 6-phosphate <=> D-Tagatose 1,6-bisphosphate. D-Tagatose 6-phosphate + ATP <=> D-Tagatose 1,6-bisphosphate + ADP (R03236, EC 2.7.1.11). Catalysed by ATP-dependent phosphofructokinase / diphosphate-dependent phosphofructokinase: pfkA (CCANI_05960).
* alpha-D-Glucose <=> alpha-D-Glucose 6-phosphate. ATP + alpha-D-Glucose <=> ADP + alpha-D-Glucose 6-phosphate (R01786, EC 2.7.1.2). Catalysed by glucokinase: glkA (CCANI_09785), bglK (CCANI_08740).
* Sucrose => D-Glucose + D-Fructose. Sucrose + H2O <=> D-Fructose + D-Glucose (R00801, EC 3.2.1.26). Catalysed by beta-fructofuranosidase: scrB1 (CCANI_05175), scrB2 (CCANI_05190).
* Raffinose => Melibiose. Raffinose + H2O <=> Melibiose + D-Fructose (R02410, EC 3.2.1.26). Catalysed by beta-fructofuranosidase: scrB1, scrB2.
* Stachyose => D-Gal alpha 1->6D-Gal alpha 1->6D-Glucose. Stachyose + H2O <=> D-Gal alpha 1->6D-Gal alpha 1->6D-Glucose + D-Fructose (R03635, EC 3.2.1.26). Catalysed by beta-fructofuranosidase: scrB1, scrB2.
* D-Glucose 1-phosphate <=> UDP-glucose. UTP + D-Glucose 1-phosphate <=> Diphosphate + UDP-glucose (R00289, EC 2.7.7.9). Catalysed by UTP--glucose-1-phosphate uridylyltransferase: gtaB (CCANI_04060).
* D-Glucose 1-phosphate <=> alpha-D-Glucose 6-phosphate (R00959, EC 5.4.2.2). Catalysed by phosphoglucomutase: pgm (CCANI_11520).

[Compounds on the reference map, across all species]
UDP-glucose; D-Glucose; UDP-alpha-D-galactose; D-Fructose 6-phosphate; Sucrose; D-Fructose; D-Glucose 1-phosphate; Glycerone phosphate; Glycerol; D-Glyceraldehyde 3-phosphate; D-Galactose; myo-Inositol; D-Mannose; Lactose; alpha-D-Glucose; alpha-D-Galactose 1-phosphate; Raffinose; D-Glyceraldehyde; alpha-D-Glucose 6-phosphate; D-Sorbitol; D-Tagatose; D-Galactonate; alpha-D-Galactose; D-Tagatose 6-phosphate; D-Galactose 6-phosphate; N-Acetyl-D-galactosamine; 2-Dehydro-3-deoxy-D-galactonate; alpha-D-Galactosyl-(1->3)-1D-myo-inositol; 2-Dehydro-3-deoxy-6-phospho-D-galactonate; Stachyose; Galactitol; D-Galactosamine; D-Galactono-1,5-lactone; D-Galactono-1,4-lactone; UDP-alpha-D-galactofuranose; D-Tagatose 1,6-bisphosphate; Lactose 6'-phosphate; Melibiitol; Epimelibiose; 3-beta-D-Galactosyl-sn-glycerol; Melibiose; D-Gal alpha 1->6D-Gal alpha 1->6D-Glucose; Galactan; Galactitol 1-phosphate; N-Acetyl-D-galactosamine 6-phosphate; D-Galactosamine 6-phosphate

[Modules complete in this genome]
* Galactose degradation, Leloir pathway, galactose => alpha-D-glucose-1P (M00632)
* UDP-Gal biosynthesis, Gal => UDP-Gal (M00554)
* UDP-Galf biosynthesis, UDP-Glc => UDP-Galf (M01004)

[Related pathways]
* Glycolysis / Gluconeogenesis; Pentose phosphate pathway; Pentose and glucuronate interconversions; Fructose and mannose metabolism; Amino sugar and nucleotide sugar metabolism
